Bacteroides hominis Tbg-194
===========================

Carbohydrate-active enzymes of this genome, by CAZy family (locus or protein name [GenBank protein]).
Taxonomy ID: 2763023
Lineage: cellular organisms; Bacteria; Pseudomonadati; FCB group; Bacteroidota/Chlorobiota group; Bacteroidota; Bacteroidia; Bacteroidales; Bacteroidaceae; Bacteroides
Glycoside Hydrolases (GH) in 147 proteins; GlycosylTransferases (GT) in 112 proteins; Polysaccharide Lyases (PL) in 3 proteins; Carbohydrate Esterases (CE) in 6 proteins; Carbohydrate-Binding Modules (CBM) in 25 proteins

GH2 (17): R3O33_003955 [XUP54342.1]; R3O33_005060 [XUP54553.1]; R3O33_007960 [XUP55093.1]; R3O33_012650 [XUP52214.1]; R3O33_004495 [XUP54445.1]; R3O33_005080 [XUP54557.1]; R3O33_000270 [XUP53663.1]; R3O33_005225 (Lacz4) [XUP54586.1]; R3O33_011345 (GalB) [XUP51977.1]; R3O33_018100 [XUP53231.1]; R3O33_011320 [XUP51972.1]; R3O33_011360 [XUP51980.1]; R3O33_007045 [XUP54918.1]; R3O33_010925 [XUP51896.1]; R3O33_007940 [XUP55089.1]; R3O33_017385 [XUP53095.1]; R3O33_009500 [XUP55384.1]
GH2+CBM32 (2): R3O33_011950 [XUP52087.1]; R3O33_006380 [XUP54793.1]
GH3 (7): R3O33_007500 [XUP55003.1]; R3O33_007540 [XUP55011.1]; R3O33_005280 (BglX) [XUP54597.1]; R3O33_006085 [XUP54740.1]; R3O33_006080 [XUP54739.1]; R3O33_007980 [XUP55097.1]; R3O33_002550 (BglX) [XUP54078.1]
GH5 (1): R3O33_007535 [XUP55010.1]
GH9+CEnc (1): R3O33_018130 [XUP53237.1]
GH13 (4): R3O33_013500 [XUP52370.1]; R3O33_017130 [XUP55538.1]; R3O33_017685 [XUP53152.1]; R3O33_017460 (PulA) [XUP53109.1]
GH16 (4): R3O33_002395 [XUP54047.1]; R3O33_010555 [XUP51828.1]; R3O33_002810 [XUP54125.1]; R3O33_017530 [XUP53121.1]
GH18 (2): R3O33_019135 [XUP53421.1]; R3O33_009615 [XUP55406.1]
GH20 (12): R3O33_017390 [XUP53096.1]; R3O33_011335 [XUP51975.1]; R3O33_007065 [XUP54922.1]; R3O33_012755 [XUP52234.1]; R3O33_005230 [XUP54587.1]; R3O33_017435 [XUP53105.1]; R3O33_011325 [XUP51973.1]; R3O33_020075 [XUP53605.1]; R3O33_015040 [XUP52652.1]; R3O33_008455 [XUP55187.1]; R3O33_011305 [XUP51969.1]; R3O33_017405 [XUP53099.1]
GH23 (2): R3O33_018915 [XUP53381.1]; R3O33_017065 [XUP53036.1]
GH23+CBM50 (1): R3O33_007205 [XUP54947.1]
GH25 (1): R3O33_016590 [XUP52944.1]
GH26 (2): R3O33_007530 [XUP55009.1]; R3O33_007565 [XUP55016.1]
GH27 (2): R3O33_010115 [XUP51744.1]; R3O33_002660 [XUP54098.1]
GH29 (11): R3O33_003540 [XUP54260.1]; R3O33_003550 [XUP54262.1]; R3O33_018075 [XUP53226.1]; R3O33_007750 [XUP55051.1]; R3O33_007040 [XUP54917.1]; R3O33_019970 [XUP53585.1]; R3O33_018290 [XUP53266.1]; R3O33_007720 [XUP55045.1]; R3O33_011265 [XUP55495.1]; R3O33_003950 [XUP54341.1]; R3O33_017380 [XUP53094.1]
GH30 (1): R3O33_003190 [XUP54198.1]
GH31 (3): R3O33_009700 [XUP55421.1]; R3O33_009300 [XUP55349.1]; R3O33_006025 [XUP54729.1]
GH31+CBM32 (1): R3O33_008925 [XUP55279.1]
GH32 (2): R3O33_003535 [XUP54259.1]; R3O33_017955 [XUP53202.1]
GH35 (3): R3O33_000845 [XUP53769.1]; R3O33_006390 [XUP54795.1]; R3O33_002205 [XUP54010.1]
GH35+CBM32 (1): R3O33_000265 [XUP53662.1]
GH36 (2): R3O33_007715 [XUP55044.1]; R3O33_004860 [XUP54515.1]
GH38 (1): R3O33_005090 [XUP54559.1]
GH43 (7): R3O33_009310 [XUP55351.1]; R3O33_019830 [XUP53557.1]; R3O33_005150 [XUP54571.1]; R3O33_005115 [XUP54564.1]; R3O33_005050 [XUP54551.1]; R3O33_002530 [XUP54074.1]; R3O33_005075 [XUP54556.1]
GH43+CBM91 (1): R3O33_006395 [XUP54796.1]
GH51 (1): R3O33_005175 [XUP54576.1]
GH57 (1): R3O33_008300 [XUP55158.1]
GH63 (1): R3O33_011435 [XUP51995.1]
GH65 (1): R3O33_017805 [XUP55545.1]
GH73+CBM50 (1): R3O33_010155 [XUP51752.1]
GH76 (2): R3O33_005055 [XUP54552.1]; R3O33_005120 [XUP54565.1]
GH84 (1): R3O33_000875 [XUP53772.1]
GH88 (1): R3O33_005240 [XUP54589.1]
GH89 (2): R3O33_006705 [XUP54853.1]; R3O33_004835 [XUP54510.1]
GH92 (9): R3O33_018265 [XUP53261.1]; R3O33_007150 [XUP54936.1]; R3O33_011420 [XUP51992.1]; R3O33_005135 [XUP54568.1]; R3O33_007145 [XUP54935.1]; R3O33_007165 [XUP54939.1]; R3O33_011340 [XUP51976.1]; R3O33_007010 [XUP54911.1]; R3O33_000215 [XUP53653.1]
GH95 (4): R3O33_003730 [XUP54297.1]; R3O33_007955 [XUP55092.1]; R3O33_003135 [XUP54188.1]; R3O33_006360 [XUP54789.1]
GH97 (4): R3O33_008985 [XUP55291.1]; R3O33_018060 [XUP53223.1]; R3O33_009590 [XUP55402.1]; R3O33_000700 [XUP53741.1]
GH109 (2): R3O33_008045 [XUP55110.1]; R3O33_007950 [XUP55091.1]
GH110 (3): R3O33_007910 (GlaB) [XUP55083.1]; R3O33_003120 [XUP54185.1]; R3O33_002200 [XUP54009.1]
GH115 (1): R3O33_006205 [XUP54761.1]
GH120 (1): R3O33_006375 [XUP54792.1]
GH123 (1): R3O33_002125 [XUP53995.1]
GH125 (2): R3O33_005140 [XUP54569.1]; R3O33_011440 [XUP51996.1]
GH127 (3): R3O33_005170 [XUP54575.1]; R3O33_002635 [XUP54093.1]; R3O33_002580 [XUP54082.1]
GH130 (2): R3O33_007570 [XUP55017.1]; R3O33_009635 [XUP55410.1]
GH133 (1): R3O33_008290 [XUP55156.1]
GH144 (2): R3O33_005275 [XUP54596.1]; R3O33_002535 [XUP54075.1]
GH154 (1): R3O33_005220 [XUP54585.1]
GH171 (2): R3O33_005420 [XUP54621.1]; R3O33_005460 [XUP54629.1]
GH172 (2): R3O33_003520 [XUP54256.1]; R3O33_002190 [XUP54007.1]
GH181 (1): R3O33_016595 [XUP55535.1]
GT1 (1): R3O33_016950 [XUP53013.1]
GT2 (37): R3O33_019320 [XUP53457.1]; R3O33_009915 [XUP51707.1]; R3O33_004620 [XUP54469.1]; R3O33_008760 [XUP55247.1]; R3O33_010380 [XUP51794.1]; R3O33_017155 [XUP53052.1]; R3O33_017190 [XUP53059.1]; R3O33_012310 [XUP52154.1]; R3O33_004655 [XUP54476.1]; R3O33_014700 [XUP52586.1]; R3O33_016730 [XUP52970.1]; R3O33_005440 [XUP54625.1]; R3O33_011660 [XUP52033.1]; R3O33_017165 (fragment) [XUP53054.1]; R3O33_000380 [XUP53683.1]; R3O33_007385 [XUP54981.1]; R3O33_018625 [XUP53324.1]; R3O33_000965 [XUP53789.1]; R3O33_015795 [XUP52792.1]; R3O33_004645 [XUP54474.1]; R3O33_012355 [XUP52162.1]; R3O33_000045 [XUP53620.1]; R3O33_011665 [XUP52034.1]; R3O33_003405 [XUP55453.1]; R3O33_004625 [XUP54470.1]; R3O33_018380 [XUP53284.1]; R3O33_014730 [XUP52592.1]; R3O33_005745 [XUP54679.1]; R3O33_012360 [XUP52163.1]; R3O33_019305 [XUP53454.1]; R3O33_019295 [XUP53452.1]; R3O33_008735 [XUP55242.1]; R3O33_010400 [XUP51798.1]; R3O33_003820 [XUP54315.1]; R3O33_019315 [XUP53456.1]; R3O33_009910 [XUP51706.1]; R3O33_012320 [XUP52156.1]
GT3 (1): R3O33_015500 [XUP52739.1]
GT4 (34): R3O33_017195 [XUP53060.1]; R3O33_003380 [XUP54236.1]; R3O33_014705 [XUP52587.1]; R3O33_015960 [XUP52824.1]; R3O33_000360 [XUP53679.1]; R3O33_015940 [XUP52820.1]; R3O33_007415 [XUP54986.1]; R3O33_000370 [XUP53681.1]; R3O33_004650 [XUP54475.1]; R3O33_003400 [XUP54240.1]; R3O33_014720 [XUP52590.1]; R3O33_007395 [XUP54983.1]; R3O33_003075 [XUP54176.1]; R3O33_011680 [XUP52037.1]; R3O33_017180 (fragment) [XUP53057.1]; R3O33_011705 [XUP52042.1]; R3O33_015820 [XUP52797.1]; R3O33_007400 [XUP54984.1]; R3O33_012325 [XUP52157.1]; R3O33_015770 [XUP52787.1]; R3O33_008295 [XUP55157.1]; R3O33_002845 (fragment) [XUP54132.1]; R3O33_012345 [XUP52160.1]; R3O33_008755 [XUP55246.1]; R3O33_003370 [XUP54234.1]; R3O33_000355 [XUP53678.1]; R3O33_015785 [XUP52790.1]; R3O33_010395 [XUP51797.1]; R3O33_018255 [XUP53259.1]; R3O33_015810 [XUP52795.1]; R3O33_002715 [XUP54109.1]; R3O33_000395 [XUP53686.1]; R3O33_003850 [XUP54321.1]; R3O33_001005 [XUP53796.1]
GT5 (1): R3O33_008310 (fragment) [XUP55160.1]
GT6+GT11 (1): R3O33_003070 [XUP54175.1]
GT8 (2): R3O33_004640 [XUP54473.1]; R3O33_010360 [XUP51790.1]
GT10 (1): R3O33_006730 [XUP54858.1]
GT11 (3): R3O33_008725 [XUP55240.1]; R3O33_004630 [XUP54471.1]; R3O33_010365 [XUP51791.1]
GT19 (1): R3O33_007230 (LpxB) [XUP54952.1]
GT26 (1): R3O33_015825 [XUP52798.1]
GT28 (1): R3O33_004945 (MurG) [XUP54531.1]
GT30 (1): R3O33_002105 [XUP53991.1]
GT32 (2): R3O33_019300 [XUP53453.1]; R3O33_010385 [XUP51795.1]
GT35 (1): R3O33_015495 [XUP52738.1]
GT51 (4): R3O33_013420 [XUP52357.1]; R3O33_009780 (PbpC) [XUP55436.1]; R3O33_006015 [XUP54728.1]; R3O33_012005 (MtgA) [XUP52098.1]
GT74 (1): R3O33_011650 [XUP52031.1]
GT101 (1): R3O33_012330 [XUP52158.1]
GT119 (2): R3O33_001235 (RodA) [XUP53836.1]; R3O33_004950 [XUP54532.1]
GT121 (1): R3O33_016830 [XUP52990.1]
GT122 (5): R3O33_011675 [XUP52036.1]; R3O33_017175 [XUP53056.1]; R3O33_009900 [XUP51704.1]; R3O33_007390 [XUP54982.1]; R3O33_010390 [XUP51796.1]
GTnc (9): R3O33_011685 [XUP52038.1]; R3O33_010580 [XUP51833.1]; R3O33_003855 [XUP54322.1]; R3O33_006765 [XUP54865.1]; R3O33_015985 [XUP52829.1]; R3O33_010375 [XUP51793.1]; R3O33_006770 [XUP54866.1]; R3O33_003375 [XUP54235.1]; R3O33_015195 [XUP52682.1]
PL8 (2): R3O33_017170 [XUP53055.1]; R3O33_010560 [XUP51829.1]
PL33 (1): R3O33_005245 [XUP54590.1]
CE4 (1): R3O33_004180 [XUP54385.1]
CE9 (2): R3O33_016675 (NagA) [XUP52960.1]; R3O33_015565 (NagA) [XUP52747.1]
CE11 (1): R3O33_007825 [XUP55066.1]
CE20 (1): R3O33_011315 [XUP51971.1]
CBM6 (1): R3O33_007525 [XUP55008.1]
CBM20+CBM20+GH77 (1): R3O33_000020 [XUP53615.1]
CBM32 (3): R3O33_019915 [XUP53574.1]; R3O33_016605 [XUP52946.1]; R3O33_007035 [XUP54916.1]
CBM48+GH13 (1): R3O33_013495 [XUP52369.1]
CBM50 (2): R3O33_014120 [XUP52482.1]; R3O33_000520 [XUP53711.1]
CBM50+CBM50+CBM50 (1): R3O33_014930 [XUP52632.1]
CBM62 (1): R3O33_004050 [XUP54360.1]
CBM93+GH33 (1): neuraminidase [XUP51968.1]
CBM98+CBM48+GH13 (1): R3O33_017735 [XUP53162.1]
CBMnc (5): R3O33_016610 [XUP52947.1]; R3O33_006935 [XUP54897.1]; R3O33_016860 [XUP52995.1]; R3O33_005675 [XUP54666.1]; R3O33_011785 [XUP52057.1]